One subsystem of 10090 (GEMsforTrophicLevels), a genome-scale metabolic model of Mus musculus: 34 reactions and 50 genes.

reaction | equation | compartment | EC | gene rule | PMID
HMR_1568 | acetaldehyde + H2O + NAD+ -> acetate + 2 H+ + NADH | cytosol | 1.2.1.4, 1.2.1.5 | Aldh1a3 or Aldh3a1 or Aldh3b1 or Aldh3b3 or Aldh3b2 | 11790142, 2060039, 2549038, 4387261, 8155713, 8328987
HMR_4087 | malate + NAD+ -> CO2 + NADH + pyruvate | mitochondria | 1.1.1.38, 1.1.1.39 | Me2 or Me3 | 15989682, 16171388, 4407365, 4778267, 7757881, 8106447
HMR_4143 | ATP + HCO3- + pyruvate -> ADP + H+ + OAA + Pi | mitochondria | 6.4.1.1 | Pcx | 12437512, 7918683
HMR_4103 | GTP + OAA -> CO2 + GDP + PEP | mitochondria | 4.1.1.32 | Pck2 | 11851336, 14505680, 728402, 8325643, 8645161
HMR_4280 | H+ + NADH + pyruvate <-> L-lactate + NAD+ | mitochondria | 1.1.1.27 | Ldhb or Ldhc or Uevld or Ldha or Ldhal6b | 12042361, 17045662, 7449128, 9927705, 18253497
HMR_4089 | malate + NADP+ -> CO2 + NADPH + pyruvate | cytosol | 1.1.1.38, 1.1.1.40 | Rwdd2a or Me1 | 15989682, 16171388, 1935931, 4407365, 4778267, 7757881, 8106447
HMR_8512 | D-lactate + NAD+ <-> H+ + NADH + pyruvate | cytosol | 1.1.2.4 | Ldhd | -
HMR_4091 | malate + NADP+ -> CO2 + NADPH + pyruvate | mitochondria | 1.1.1.38, 1.1.1.40 | Me2 or Me3 | 15989682, 16171388, 1935931, 4407365, 4778267, 7757881, 8106447
HMR_4093 | acetyl-CoA + H2O -> acetate + CoA + H+ | cytosol | 3.1.2.1 | Acot12 | 11322891, 12545200, 16951743, 34392, 6151837, 7696329
HMR_4095 | acetyl-CoA + H2O -> acetate + CoA + H+ | mitochondria | 3.1.2.1 | Acot12 | 11322891, 12545200, 16951743, 34392, 6151837, 7696329
HMR_4101 | GTP + OAA -> CO2 + GDP + PEP | cytosol | 4.1.1.32 | Pck1 | 11851336, 14505680, 728402, 8325643, 8645161
HMR_4193 | CDP + H+ + PEP -> CTP + pyruvate | cytosol | 2.7.1.40 | Pkm or Pklr | 1009117, 7154942
HMR_8498 | acetone + H+ + NADPH + O2 -> H2O + hydroxyacetone + NADP+ | cytosol | - | Cyp2e1 | -
HMR_8499 | H+ + hydroxyacetone + NADPH + O2 -> 2 H2O + methylglyoxal + NADP+ | cytosol | - | Cyp2e1 | -
HMR_3853 | GSH + methylglyoxal -> (R)-S-lactoylglutathione | cytosol | 4.4.1.5 | Glod4 or Glo1 | -
HMR_3857 | (R)-S-lactoylglutathione + H2O -> D-lactate + GSH + H+ | cytosol | 3.1.2.6 | Hagh or Haghl | -
(R)-Lactate:Ferricytochrome-C 2-Oxidoreductase | D-lactate [cytosol] + 2 ferricytochrome C [mitochondria] -> 2 ferrocytochrome C [mitochondria] + 2 H+ [cytosol] + pyruvate [cytosol] | several | 1.1.2.4 | Ldhd or Cyb5d1 | -
HMR_8502 | (R)-S-lactoylglutathione + H+ + NADH <-> D-lactaldehyde + GSH + NAD+ | cytosol | 1.1.1.1 | Adhfe1 or Adh5 or Adh4 or Adh7 or Adh6b or Adh1 | -
HMR_8504 | D-lactaldehyde + H2O + NAD+ -> D-lactate + 2 H+ + NADH | cytosol | 1.2.1.3 | Aldh3a2 or Aldh9a1 or Aldh2 or Aldh1b1 or Aldh7a1 | -
HMR_8509 | D-lactaldehyde + H+ + NADPH -> NADP+ + propane-1,2-diol | cytosol | 1.1.1.21, 1.1.1.2 | Akr1b1 or Akr1a1 | -
HMR_8507 | NAD+ + propane-1,2-diol -> D-lactaldehyde + H+ + NADH | cytosol | - | Adhfe1 or Adh5 or Adh4 or Ptgr3 or Adh7 or Adh6b or Adh1 | -
HMR_8508 | NAD+ + propane-1,2-diol -> H+ + lactaldehyde + NADH | cytosol | - | Adhfe1 or Adh5 or Adh4 or Ptgr3 or Adh7 or Adh6b or Adh1 | -
Propane-1, 2-Diol:NAD+ 1-Oxidoreductase | H+ + lactaldehyde + NADPH -> NADP+ + propane-1,2-diol | cytosol | 1.1.1.21 | Akr1b1 or Akr1b8 or Akr1b7 or Akr1b10 | -
HMR_8503 | H2O + lactaldehyde + NAD+ -> 2 H+ + L-lactate + NADH | cytosol | 1.2.1.4, 1.2.1.5 | Aldh3a2 or Aldh1a3 or Aldh3a1 or Aldh3b1 or Aldh9a1 or Aldh3b3 or Aldh7a1 or Aldh3b2 | -
HMR_8514 | 2 ferricytochrome C [mitochondria] + L-lactate [cytosol] -> 2 ferrocytochrome C [mitochondria] + 2 H+ [cytosol] + pyruvate [cytosol] | several | 1.1.2.4 | Ldhd or Cyb5d1 | -
HMR_3854 | H+ + methylglyoxal + NADH -> lactaldehyde + NAD+ | cytosol | 1.1.1.21 | Akr1b1 or Akr1b8 or Akr1b7 or Akr1b10 | -
HMR_8497 | H+ + methylglyoxal + NADPH -> hydroxyacetone + NADP+ | cytosol | 1.1.1.21, 1.1.1.2 | Akr1b1 or Akr1a1 | -
HMR_8500 | H+ + hydroxyacetone + NADPH -> NADP+ + propane-1,2-diol | cytosol | 1.1.1.21, 1.1.1.2 | Akr1b1 or Akr1a1 | -
HMR_8501 | H+ + methylglyoxal + NADPH -> D-lactaldehyde + NADP+ | cytosol | 1.1.1.79, 1.1.1.81 | Grhpr | -
HMR_8506 | H2O + lactaldehyde + NAD+ -> 2 H+ + L-lactate + NADH | mitochondria | 1.2.1.3 | Aldh3a2 or Aldh9a1 or Aldh2 or Aldh1b1 or Aldh7a1 | -
HMR_8511 | (R)-S-lactoylglutathione + H2O -> D-lactate + GSH + H+ | mitochondria | 3.1.2.6 | Hagh or Haghl | -
HMR_8516 | DHAP -> methylglyoxal + Pi | cytosol | - | Auh | -
HMR_8517 | GAP -> methylglyoxal + Pi | cytosol | 4.2.3.3 | - | -
Lactaldehyde Dehydrogenase, Mitochondrial | H2O + NAD+ + D-lactaldehyde -> D-lactate + 2 H+ + NADH | mitochondria | 1.2.1.3 | Aldh6a1 or Aldh18a1 or Aldh4a1 or Aldh2 or Aldh1b1 or Aldh5a1 | 15987839, 2296157, 6487654

Subsystem: Pyruvate metabolism